Pyruvate fermentation to lactate in Eubacterium ventriosum

Class: Fermentation. Proteins placed by automatic annotation (unreviewed entries).

Sub-pathway: (S)-lactate from pyruvate
Step 1 of 1: L-lactate dehydrogenase (EC 1.1.1.27). Genes: ldh (DW944_08365, A0A413R7I9)
  (S)-lactate + NAD(+) = pyruvate + NADH + H(+) [RHEA:23444]
